Guanine degradation in Brevibacterium picturae

Class: Purine metabolism. Proteins placed by automatic annotation (unreviewed entries).

Sub-pathway: xanthine from guanine
Step 1 of 1: guanine deaminase (EC 3.5.4.3). Genes: SAMN04489751_0904 (A0A1H1NB16)
  guanine + H2O + H(+) = xanthine + NH4(+) [RHEA:14665]
